Organism: Spirodela polyrhiza
Source: MapMan bin assignment (MapMan store resource 545)

Genes assigned to this bin (3):
- spipo15g0001700
- spipo16g0020500
- spipo2g0038500

MapMan bin: Nutrient uptake > transition metal homeostasis > regulation > bHLH-IVb-class transcriptional regulator (POPEYE) of iron homeostasis
Identifier: 25.4.2.7
Parent bin: Nutrient uptake > transition metal homeostasis > regulation
